EMBL GEMs Actinosynnema mirum DSM 43827: Methylglyoxal Metabolism
Organism: Actinosynnema mirum DSM 43827
4 reactions and 8 genes.
The model file names no subsystems; reactions are grouped by the subsystem or pathway that their identifiers have in BiGG, VMH, KEGG or MetaCyc, so a group may be only a fragment of its pathway.

reaction | equation | compartment | EC | gene rule | PMID
Methylglyoxal synthase | Dihydroxyacetone phosphate -> Methylglyoxal + Phosphate | cytosol | 4.2.3.3 | WP_041838543.1 (can also be spontaneous) | -
Aldose reductase (methylglyoxal) | H+ + Methylglyoxal + Nicotinamide adenine dinucleotide phosphate - reduced -> Acetol + Nicotinamide adenine dinucleotide phosphate | cytosol | 1.1.1.- | WP_015800600.1 or WP_015802699.1 or WP_015804070.1 or WP_015804869.1 | -
Lactoylglutathione lyase | Reduced glutathione + Methylglyoxal -> (R)-S-Lactoylglutathione | cytosol | 4.4.1.5 | WP_015800603.1 or WP_015804198.1 | -
Hydroxyacylglutathione hydrolase | H2O + (R)-S-Lactoylglutathione -> Reduced glutathione + H+ + D-Lactate | cytosol | 3.1.2.6 | WP_084798824.1 | -